# RNA processing > RNA modification > acetylation > tRNA/rRNA cytidine acetyltransferase

Organism: Zostera marina
Source: MapMan bin assignment (PLAZA 5.0)

Genes assigned to this bin (2):
- Zosma04g09040
- Zosma06g08650

Identifier: 16.5.9.1
Parent bin: RNA processing > RNA modification > acetylation
